Organism: Pisum sativum
Source: MapMan bin assignment (PLAZA 5.0)

Genes assigned to this bin (1):
- Psat6g125320

MapMan bin: Nucleotide metabolism > purines > catabolism > ureidoglycolate amidohydrolase
Identifier: 6.1.5.10
Parent bin: Nucleotide metabolism > purines > catabolism
